Protoporphyrin-IX biosynthesis in Nocardioides panzhihuensis

Class: Porphyrin-containing compound metabolism. Proteins placed by automatic annotation (unreviewed entries).

Sub-pathway: 5-aminolevulinate from L-glutamyl-tRNA(Glu)
Step 1 of 2: glutamyl-tRNA reductase (EC 1.2.1.70). Genes: hemA (BJ988_005300, A0A7Z0DSH1)
  (S)-4-amino-5-oxopentanoate + tRNA(Glu) + NADP(+) = L-glutamyl-tRNA(Glu) + NADPH + H(+) [RHEA:12344]
Step 2 of 2: glutamate-1-semialdehyde 2,1-aminomutase (EC 5.4.3.8). Genes: hemL (BJ988_005306, A0A7Z0IVC5)
  (S)-4-amino-5-oxopentanoate = 5-aminolevulinate [RHEA:14265]

Sub-pathway: coproporphyrinogen-III from 5-aminolevulinate
Step 1 of 4: porphobilinogen synthase (EC 4.2.1.24). Genes: BJ988_005303 (A0A7Z0DS81)
  2 5-aminolevulinate = porphobilinogen + 2 H2O + H(+) [RHEA:24064]
Step 4 of 4: uroporphyrinogen decarboxylase (EC 4.1.1.37). Genes: hemE (BJ988_003975, A0A7Z0ITX9)
  uroporphyrinogen III + 4 H(+) = coproporphyrinogen III + 4 CO2 [RHEA:19865]
